Organism: Avicennia marina
Source: MapMan bin assignment (PLAZA 5.0)

Genes assigned to this bin (1):
- MSTRG.27933

MapMan bin: Photosynthesis > photophosphorylation > photosystem II > photosynthetic acclimation > non-photochemical quenching (NPQ) > qH-type antenna quenching > NPQ-regulatory protein (SOQ1)
Identifier: 1.1.1.5.3.2.2
Parent bin: Photosynthesis > photophosphorylation > photosystem II > photosynthetic acclimation > non-photochemical quenching (NPQ) > qH-type antenna quenching
